Organism: Aerococcus suis. Proteins placed by automatic annotation (unreviewed entries).

Sub-pathway: CDP-diacylglycerol from sn-glycerol 3-phosphate
Step 3 of 3: phosphatidate cytidylyltransferase (EC 2.7.7.41). Genes: SAMN04487984_0447 (A0A1W1Y7P5)
  a 1,2-diacyl-sn-glycero-3-phosphate + CTP + H(+) = a CDP-1,2-diacyl-sn-glycerol + diphosphate [RHEA:16229]

Pathway: CDP-diacylglycerol biosynthesis (phospholipid metabolism) in Aerococcus suis.
